Phospholipid metabolism in Actinomyces respiraculi

Class: Lipid metabolism. Proteins placed by automatic annotation (unreviewed entries).

Other members. Genes: pgsA (ID810_08370, A0A7T0LK28)
